Phosphatidylethanolamine biosynthesis in Colletotrichum fructicola Nara gc5

Class: Phospholipid metabolism. Proteins placed by automatic annotation (unreviewed entries).

Sub-pathway: phosphatidylethanolamine from CDP-diacylglycerol
Step 1 of 2: CDP-diacylglycerol--serine O-phosphatidyltransferase (EC 2.7.8.8). Genes: pps1 (CGGC5_v007838, L2GF09)
  a CDP-1,2-diacyl-sn-glycerol + L-serine = a 1,2-diacyl-sn-glycero-3-phospho-L-serine + CMP + H(+) [RHEA:16913]
Step 2 of 2: phosphatidylserine decarboxylase (EC 4.1.1.65). Genes: psd3-0 (CGGC5_v015671, L2GAI2), PSD1 (CGGC5_v005236, A0A7J6JDC1)
  a 1,2-diacyl-sn-glycero-3-phospho-L-serine + H(+) = a 1,2-diacyl-sn-glycero-3-phosphoethanolamine + CO2 [RHEA:20828]

Not placed at a step:
Other members. Genes: PCYT2 (CGGC5_v006643, A0A7J6JBB4)
